D-alanine biosynthesis in Rhodoglobus vestalii

Class: Amino-acid biosynthesis. Proteins placed by automatic annotation (unreviewed entries).

Sub-pathway: D-alanine from L-alanine
Step 1 of 1: alanine racemase (EC 5.1.1.1). Genes: FB472_2080 (A0A8H2K7U9)
  L-alanine = D-alanine [RHEA:20249]
